One subsystem of Gut microbiome atlas model msp_0525, a genome-scale metabolic model of unclassified Muribaculaceae (metagenomic species pangenome msp_0525): 3 reactions.
The model file names no subsystems; reactions are grouped by the subsystem or pathway that their identifiers have in BiGG, VMH, KEGG or MetaCyc, so a group may be only a fragment of its pathway.

reaction | equation | compartment | EC | gene rule | PMID
L-Glutamate racemase | L-Glutamate <=> D-Glutamate | cytosol | 5.1.1.3 | - | -
UDP-N-acetylmuramoyl-L-alanine:D-glutamate ligase(ADP-forming) | ATP + D-Glutamate + UDP-N-acetylmuramoyl-L-alanine => ADP + Phosphate + H+ + UDP-N-acetylmuramoyl-L-alanyl-D-glutamate | cytosol | 6.3.2.9 | - | -
UDP-N-acetylmuramate:L-alanine ligase (ADP-forming) | ATP + L-Alanine + UDP-MurNAc => ADP + Phosphate + H+ + UDP-N-acetylmuramoyl-L-alanine | cytosol | 6.3.2.8 | - | -

Subsystem: D-Glutamine and D-glutamate metabolism